A KEGG organism pathway
Organism: Petroclostridium sp. X23 (Prokaryotes > Bacteria > Clostridia > Petroclostridium)
The steps and any description are KEGG's general ones. This genome's genes are matched to them by orthology.

Reactions:
  L-Selenocysteine => L-Alanine + Hydrogen selenide. L-Selenocysteine + Reduced acceptor <=> Hydrogen selenide + L-Alanine + Acceptor (R03599, EC 4.4.1.16). Catalysed by cysteine desulfurase / selenocysteine lyase: QKW49_24030.
  Selenate => Adenylyl selenate. ATP + Selenate <=> Diphosphate + Adenylyl selenate (R04929, EC 2.7.7.4). Catalysed by bifunctional enzyme CysN/CysC: cysC (QKW49_16885); sulfate adenylyltransferase subunit 2: cysD (QKW49_16880).
  L-Selenocysteine => L-Selenocystathionine. O-Phosphorylhomoserine + L-Selenocysteine <=> L-Selenocystathionine + Orthophosphate (R04944, EC 2.5.1.48). Catalysed by cystathionine gamma-synthase: QKW49_17685.
  L-Selenocystathionine => Selenohomocysteine. L-Selenocystathionine + H2O <=> Selenohomocysteine + Ammonia + Pyruvate (R04941, EC 4.4.1.13). Catalysed by cysteine-S-conjugate beta-lyase: QKW49_17690.
  Selenohomocysteine => L-Selenomethionine. Selenohomocysteine + 5-Methyltetrahydropteroyltri-L-glutamate <=> L-Selenomethionine + Tetrahydropteroyltri-L-glutamate (R09365, EC 2.1.1.13). Catalysed by 5-methyltetrahydrofolate--homocysteine methyltransferase: QKW49_15870; methionine synthase / methylenetetrahydrofolate reductase (NADH): QKW49_15650.
  L-Selenomethionine => Selenomethionyl-tRNA(Met). ATP + L-Selenomethionine + tRNA(Met) <=> AMP + Diphosphate + Selenomethionyl-tRNA(Met) (R04773, EC 6.1.1.10). Catalysed by methionyl-tRNA synthetase: metG (QKW49_11455), metG (QKW49_14555).
  L-Selenocysteine => L-Selenocystathionine. O-Succinyl-L-homoserine + L-Selenocysteine <=> L-Selenocystathionine + Succinate (R04946, EC 2.5.1.48). Catalysed by cystathionine gamma-synthase: QKW49_17685.
  Selenite => Hydrogen selenide. Hydrogen selenide + 3 NADP+ + 3 H2O <=> Selenite + 3 NADPH + 5 H+ (R03596, EC 1.8.1.9). Catalysed by thioredoxin reductase (NADPH): trxB (QKW49_13665).
  Methylselenic acid => Methaneselenol. 2 NADPH + 2 H+ + Methylselenic acid <=> 2 NADP+ + 2 H2O + Methaneselenol (R09372, EC 1.8.1.9). Catalysed by thioredoxin reductase (NADPH): trxB.

Name of this pathway: Selenocompound metabolism - Petroclostridium sp. X23
KEGG pathway petr00450
Class: Metabolism > Metabolism of other amino acids
